A KEGG organism pathway
Organism: Neobacillus phoenicis (Prokaryotes > Bacteria > Bacilli > Neobacillus)
Derived from the reference map by orthology, which does not show that the pathway is active here.
Only part of this genome's gene assignments is listed here.

Reactions
3-Phospho-D-glyceroyl phosphate => D-Glyceraldehyde 3-phosphate. D-Glyceraldehyde 3-phosphate + Orthophosphate + NAD+ <=> 3-Phospho-D-glyceroyl phosphate + NADH + H+ (R01061, EC 1.2.1.12). Catalysed by glyceraldehyde 3-phosphate dehydrogenase (phosphorylating): gap (AA0X95_07395).
D-Glyceraldehyde 3-phosphate <=> Glycerone phosphate (R01015, EC 5.3.1.1). Catalysed by triosephosphate isomerase (TIM): tpiA (AA0X95_07405).
D-Fructose 1,6-bisphosphate => D-Fructose 6-phosphate. D-Fructose 1,6-bisphosphate + H2O <=> D-Fructose 6-phosphate + Orthophosphate (R00762, EC 3.1.3.11). Catalysed by fructose-1,6-bisphosphatase II: glpX (AA0X95_03030).

This pathway is Carbon fixation in photosynthetic organisms - Neobacillus phoenicis.
KEGG pathway npg00710
Class: Metabolism > Energy metabolism
